Thiamine diphosphate biosynthesis in Hallella colorans

Class: Cofactor biosynthesis. Proteins placed by automatic annotation (unreviewed entries).

Sub-pathway: thiamine phosphate from 4-amino-2-methyl-5-diphosphomethylpyrimidine and 4-methyl-5-(2-phosphoethyl)-thiazole
Step 1 of 1: thiamine phosphate synthase (EC 2.5.1.3). Genes: thiE (C7379_12442, A0A2U0TYX6)
  4-methyl-5-(2-phosphooxyethyl)-thiazole + 4-amino-2-methyl-5-(diphosphooxymethyl)pyrimidine + H(+) = thiamine phosphate + diphosphate [RHEA:22328]
  2-(2-carboxy-4-methylthiazol-5-yl)ethyl phosphate + 4-amino-2-methyl-5-(diphosphooxymethyl)pyrimidine + 2 H(+) = thiamine phosphate + CO2 + diphosphate [RHEA:47848]
  2-[(2R,5Z)-2-carboxy-4-methylthiazol-5(2H)-ylidene]ethyl phosphate + 4-amino-2-methyl-5-(diphosphooxymethyl)pyrimidine + 2 H(+) = thiamine phosphate + CO2 + diphosphate [RHEA:47844]

Sub-pathway: thiamine diphosphate from thiamine phosphate
Step 1 of 1: thiamine-phosphate kinase (EC 2.7.4.16). Genes: thiL (C7379_10985, A0A2U0U7W6)
  thiamine phosphate + ATP = thiamine diphosphate + ADP [RHEA:15913]

Not placed at a step:
Member: phosphomethylpyrimidine synthase (EC 4.1.99.17). Genes: thiC (C7379_12443, A0A2U0TYX2)
  5-amino-1-(5-phospho-beta-D-ribosyl)imidazole + S-adenosyl-L-methionine = 4-amino-2-methyl-5-(phosphooxymethyl)pyrimidine + CO + 5'-deoxyadenosine + formate + L-methionine + 3 H(+) [RHEA:24840]
Member: sulfide-dependent adenosine diphosphate thiazole synthase (EC 2.4.2.59). Genes: thi4 (C7379_12444, A0A2U0TYX0)
  hydrogen sulfide + glycine + NAD(+) = ADP-5-ethyl-4-methylthiazole-2-carboxylate + nicotinamide + 3 H2O + H(+) [RHEA:55704]
